1-deoxy-D-xylulose 5-phosphate biosynthesis in Draconibacterium halophilum

Class: Metabolic intermediate biosynthesis. Proteins placed by automatic annotation (unreviewed entries).

Sub-pathway: 1-deoxy-D-xylulose 5-phosphate from D-glyceraldehyde 3-phosphate and pyruvate
Step 1 of 1: 1-deoxy-D-xylulose-5-phosphate synthase (EC 2.2.1.7). Genes: dxs (G0Q07_02665, A0A6C0R8E9)
  D-glyceraldehyde 3-phosphate + pyruvate + H(+) = 1-deoxy-D-xylulose 5-phosphate + CO2 [RHEA:12605]
